Tricarboxylic acid cycle in Pontixanthobacter luteolus

Class: Carbohydrate metabolism. Proteins placed by automatic annotation (unreviewed entries).

Sub-pathway: isocitrate from oxaloacetate
Step 1 of 2: citrate synthase (unknown stereospecificity) (EC 2.3.3.16); citrate (Si)-synthase (EC 2.3.3.1). Genes: GRI43_03990 (A0A6I4UXE9)
  oxaloacetate + acetyl-CoA + H2O = citrate + CoA + H(+) [RHEA:16845]
Step 2 of 2: aconitate hydratase (EC 4.2.1.3); 2-methylisocitrate dehydratase (EC 4.2.1.99). Genes: acnA (GRI43_09025, A0A6I4V3Y6)
  citrate = D-threo-isocitrate [RHEA:10336]
  (2S,3R)-3-hydroxybutane-1,2,3-tricarboxylate = 2-methyl-cis-aconitate + H2O [RHEA:17941]

Sub-pathway: succinate from succinyl-CoA (ligase route)
Step 1 of 1: succinate--CoA ligase (ADP-forming) (EC 6.2.1.5); succinate--CoA ligase (GDP-forming) (EC 6.2.1.4). Genes: sucD (GRI43_02615, A0A6I4UZS7)
  succinate + ATP + CoA = succinyl-CoA + ADP + phosphate [RHEA:17661]
  GTP + succinate + CoA = succinyl-CoA + GDP + phosphate [RHEA:22120]
Step 1 of 1: succinate--CoA ligase (ADP-forming) (EC 6.2.1.5); succinate--CoA ligase (GDP-forming) (EC 6.2.1.4); malate--CoA ligase (EC 6.2.1.9). Genes: sucC (GRI43_11330, A0A6I4V1F4)
  succinate + ATP + CoA = succinyl-CoA + ADP + phosphate [RHEA:17661]
  GTP + succinate + CoA = succinyl-CoA + GDP + phosphate [RHEA:22120]
  (S)-malate + ATP + CoA = (S)-malyl-CoA + ADP + phosphate [RHEA:26193]

Sub-pathway: fumarate from succinate (eukaryal route)
Step 1 of 1: succinate dehydrogenase (EC 1.3.5.1). Genes: GRI43_03415 (A0A6I4UXZ1), sdhB (GRI43_03760, A0A6I4UZW1)
  a quinone + succinate = fumarate + a quinol [RHEA:40523]

Not placed at a step:
Other members. Genes: sdhD (GRI43_03410, A0A6I4V393)
